Organism: Pseudonocardia sediminis. Proteins placed by automatic annotation (unreviewed entries).

Member: pyrroloquinoline-quinone synthase (EC 1.3.3.11). Genes: pqqC (EV383_2336, A0A4V2FQP0)
  6-(2-amino-2-carboxyethyl)-7,8-dioxo-1,2,3,4,7,8-hexahydroquinoline-2,4-dicarboxylate + 3 O2 = pyrroloquinoline quinone + 2 H2O2 + 2 H2O + H(+) [RHEA:10692]
Member: PqqA peptide cyclase (EC 1.21.98.4). Genes: pqqE (EV383_2693, A0A4Q7UV73), pqqE (EV383_2334, A0A4Q7UWT3)
  [PQQ precursor protein] + S-adenosyl-L-methionine = E-Y cross-linked-[PQQ precursor protein] + 5'-deoxyadenosine + L-methionine + H(+) [RHEA:56836]
Other members. Genes: EV383_2338 (A0A4Q7UUD0), pqqB (EV383_2337, A0A4Q7UX22), EV383_2692 (A0A4Q7UXX6), EV383_2335 (A0A4Q7UZ41)

Pathway: pyrroloquinoline quinone biosynthesis (cofactor biosynthesis) in Pseudonocardia sediminis.
